A KEGG organism pathway
Organism: Micropterus salmoides (largemouth bass) (Eukaryotes > Animals > Fishes > other Teleostei)
Genes are placed on KEGG's reference pathway by orthology. The organism may not use every step.

## Interactions and regulation (reference wiring, genes placed by orthology)
  Key: -> activation, -| inhibition, => induced expression, =| repressed expression, --- binding, -+- dissociation, ..> indirect effect, -/- lost interaction, ... state change.
  insb/ins -> insra/119900689 [INSR]
  insra/119900689 [INSR] -> irs2b group (irs2b, irs4b, si:ch211-284e13.4, si:ch73-335l21.1, 119901737 [IRS2])
  irs2b group -> pik3cb group (pik3cb, pik3cd, pik3r3b, pik3r2, pik3r1, 119900335 [PIK3CA_B_D], 119902325 [PIK3CA_B_D], zgc:158659, 119891547 [PIK3R1_2_3], 119900503 [PIK3R1_2_3], 119902368 [PIK3R1_2_3])
  pik3cb group -> Phosphatidylinositol-3,4,5-trisphosphate
  Phosphatidylinositol-3,4,5-trisphosphate -> akt2 group (akt2, akt3b, akt1, akt3a, 119895081 [AKT], 119896812 [AKT])
  akt2 group -> adcy2a group (adcy2a, adcy2b, adcy3a, adcy5, adcy7, adcy8, adcy9a, 119900267 [ADCY1], 119902050 [ADCY1], 119905272 [ADCY6], 119905502 [ADCY6], 119908444 [ADCY8], si:dkey-206f10.1, 119915897 [ADCY8], 119889816 [ADCY9])
  akt2 group -| foxo1a group (foxo1a, foxo6b, foxo3b, foxo3a, 119895711 [FOXO1]) (phosphorylation)
  akt2 group -> rptor/akt1s1/119905919 [MTOR] (phosphorylation)
  akt2 group -> prkaa2 group (prkaa2, prkaa1, prkab1b, prkab2, prkab1a, prkag1, prkag3a, prkag3b, 119887256 [PRKAG], 119897457 [PRKAG], 119902078 [PRKAG]) (indirect effect)
  adcy2a group -> 3',5'-Cyclic AMP
  3',5'-Cyclic AMP -> prkacaa group (prkacaa, prkacab, prkacba, prkacbb)
  prkacaa group -| foxo1a group (phosphorylation)
  foxo1a group => sod2; cat; atg5
  prkaa2 group -| rptor/akt1s1/119905919 [MTOR]
  rptor/akt1s1/119905919 [MTOR] -> rps6kb1b/rps6kb1a/119899805 [RPS6KB] (phosphorylation)
  igf1/119905971 [IGF1] -> igf1rb/igf1ra
  igf1rb/igf1ra -> hrasb/kras/zgc:55558
  hrasb/kras/zgc:55558 -> pik3cb group
  insb group (insb, ins, igf1, 119905971 [IGF1]) -> igf1rb/igf1ra
  igf1rb/igf1ra -> si:ch211-284e13.4/si:ch73-335l21.1; pik3cb group
  si:ch211-284e13.4/si:ch73-335l21.1 -> pik3cb group
  akt2 group -| foxo6b/foxo3b/foxo3a (phosphorylation)
  akt2 group -> rptor/119905919 [MTOR] (phosphorylation)
  foxo6b/foxo3b/foxo3a => sod2/sod1; hspa8b group (hspa8b, hsc70, hspa1b, 119895269 [HSPA1_6_8], 119895311 [HSPA1_6_8], 119895319 [HSPA1_6_8], 119895682 [HSPA1_6_8], 119895688 [HSPA1_6_8], 119896543 [HSPA1_6_8], 119895135 [CRYAB])
  rptor/119905919 [MTOR] -> rps6kb1b/rps6kb1a/119899805 [RPS6KB] (phosphorylation)
  rptor/119905919 [MTOR] -| eif4ebp2
  eif4ebp2 => sod2/sod1; hspa8b group
  sirt1 -> foxo1a group
  prkaa2 group -| rptor/119905919 [MTOR]
  119907183 [HDAC1_2]/119909029 [HDAC1_2]/119910104 [HDAC1_2] -| sirt1 (indirect effect)
  insra/119900689 [INSR] -> si:ch211-284e13.4/si:ch73-335l21.1; pik3cd group (pik3cb, pik3cd, 119900335 [PIK3CA_B_D], 119902325 [PIK3CA_B_D], zgc:158659)
  si:ch211-284e13.4/si:ch73-335l21.1 -> pik3cd group
  pik3cd group -> Phosphatidylinositol-3,4,5-trisphosphate
  rps6kb1b/rps6kb1a/119899805 [RPS6KB] -| foxa2/119908709 [FOXA2]
  foxa2/119908709 [FOXA2] => sod2; cat
  foxo6b/foxo3b/foxo3a => sod2; cat
  sirt1 -> foxo6b/foxo3b/foxo3a

## Genes
  pik3cb (119883088): phosphatidylinositol 4,5-bisphosphate 3-kinase catalytic subunit beta isoform [K00922; EC 2.7.1.153]
  119900335: phosphatidylinositol 4,5-bisphosphate 3-kinase catalytic subunit alpha isoform-like isoform X1 [K00922; EC 2.7.1.153]
  119902325: phosphatidylinositol 4,5-bisphosphate 3-kinase catalytic subunit alpha isoform [K00922; EC 2.7.1.153]
  pik3cd (119905617): phosphatidylinositol 4,5-bisphosphate 3-kinase catalytic subunit delta isoform [K00922; EC 2.7.1.153]
  zgc:158659 (119912407): phosphatidylinositol 4,5-bisphosphate 3-kinase catalytic subunit alpha isoform [K00922; EC 2.7.1.153]
  119891547: phosphatidylinositol 3-kinase regulatory subunit alpha-like isoform X1 [K02649]
  pik3r3b (119900224): phosphoinositide-3-kinase, regulatory subunit 3b (gamma) isoform X1 [K02649]
  119900503: phosphatidylinositol 3-kinase regulatory subunit beta-like [K02649]
  pik3r2 (119902234): phosphatidylinositol 3-kinase regulatory subunit beta isoform X1 [K02649]
  119902368: phosphatidylinositol 3-kinase regulatory subunit gamma-like [K02649]
  pik3r1 (119914041): phosphatidylinositol 3-kinase regulatory subunit alpha isoform X1 [K02649]
  hrasb (119893575): HRas proto-oncogene, GTPase b [K02833]
  hspa8b (119883053): LOW QUALITY PROTEIN: heat shock protein family A (Hsp70) member 8b [K03283]
  119895269: heat shock 70 kDa protein 1-like [K03283]
  119895311: heat shock 70 kDa protein 1-like [K03283]
  119895319: heat shock 70 kDa protein 1-like [K03283]
  119895682: heat shock cognate 71 kDa protein [K03283]
  119895688: heat shock cognate 71 kDa protein-like [K03283]
  119896543: heat shock 70 kDa protein 1 [K03283]
  hsc70 (119898309): heat shock cognate 71 kDa protein isoform X1 [K03283]
  hspa1b (119905855): heat shock 70 kDa protein 1B [K03283]
  clpb (119883086): ATP-dependent Clp protease ATP-binding subunit ClpB [K03695]
  cat (119893048): catalase [K03781; EC 1.11.1.6]
  prkacaa (119896511): protein kinase, cAMP-dependent, catalytic, alpha, genome duplicate a isoform X1 [K04345; EC 2.7.11.11]
  prkacab (119899469): cAMP-dependent protein kinase catalytic subunit alpha isoform X1 [K04345; EC 2.7.11.11]
  prkacba (119900632): protein kinase, cAMP-dependent, catalytic, beta a isoform X1 [K04345; EC 2.7.11.11]
  prkacbb (119902028): protein kinase, cAMP-dependent, catalytic, beta b [K04345; EC 2.7.11.11]
  akt2 (119882692): RAC-beta serine/threonine-protein kinase isoform X1 [K04456; EC 2.7.11.1]
  119895081: RAC-beta serine/threonine-protein kinase-like [K04456; EC 2.7.11.1]
  119896812: RAC-gamma serine/threonine-protein kinase-like [K04456; EC 2.7.11.1]
  akt3b (119898122): RAC-gamma serine/threonine-protein kinase [K04456; EC 2.7.11.1]
  akt1 (119910551): RAC-alpha serine/threonine-protein kinase [K04456; EC 2.7.11.1]
  akt3a (119916983): RAC-gamma serine/threonine-protein kinase isoform X1 [K04456; EC 2.7.11.1]
  insb (119888918): preproinsulin b [K04526]
  ins (119894945): insulin [K04526]
  119900689: insulin receptor-like [K04527; EC 2.7.10.1]
  insra (119901871): insulin receptor a isoform X1 [K04527; EC 2.7.10.1]
  sod2 (119909030): superoxide dismutase [Mn], mitochondrial [K04564; EC 1.15.1.1]
  sod1 (119895678): superoxide dismutase [Cu-Zn] [K04565; EC 1.15.1.1]
  rps6kb1b (119882554): LOW QUALITY PROTEIN: ribosomal protein S6 kinase beta-1 [K04688; EC 2.7.11.1]
  rps6kb1a (119895400): ribosomal protein S6 kinase beta-1 isoform X1 [K04688; EC 2.7.11.1]
  119899805: ribosomal protein S6 kinase beta-2-like [K04688; EC 2.7.11.1]
  igf1rb (119889848): insulin-like growth factor 1b receptor [K05087; EC 2.7.10.1]
  igf1ra (119894125): insulin-like growth factor 1a receptor [K05087; EC 2.7.10.1]
  119905971: insulin-like growth factor 1 [K05459]
  igf1 (119917907): insulin-like growth factor I [K05459]
  119907183: probable histone deacetylase 1-B [K06067; EC 3.5.1.98]
  119909029: histone deacetylase 2 isoform X1 [K06067; EC 3.5.1.98]
  119910104: probable histone deacetylase 1-B isoform X1 [K06067; EC 3.5.1.98]
  119901737: insulin receptor substrate 2 [K07187]
  irs2b (119904232): insulin receptor substrate 2 [K07187]
  irs4b (119911576): insulin receptor substrate 2 [K07187]
  prkaa2 (119901030): 5'-AMP-activated protein kinase catalytic subunit alpha-2 isoform X1 [K07198; EC 2.7.11.31]
  prkaa1 (119914607): 5'-AMP-activated protein kinase catalytic subunit alpha-1 [K07198; EC 2.7.11.31]
  prkab1b (119892213): 5'-AMP-activated protein kinase subunit beta-1b [K07199]
  prkab2 (119902893): 5'-AMP-activated protein kinase subunit beta-2 isoform X1 [K07199]
  prkab1a (119914299): 5'-AMP-activated protein kinase subunit beta-1a [K07199]
  prkag1 (119885702): 5'-AMP-activated protein kinase subunit gamma-1 [K07200]
  119887256: 5'-AMP-activated protein kinase, regulatory gamma subunit [K07200]
  119897457: 5'-AMP-activated protein kinase, regulatory gamma subunit [K07200]
  119902078: 5'-AMP-activated protein kinase, regulatory gamma subunit [K07200]
  prkag3a (119902696): 5'-AMP-activated protein kinase subunit gamma-1 isoform X1 [K07200]
  prkag3b (119904537): 5'-AMP-activated protein kinase subunit gamma-3b isoform X1 [K07200]
  foxo1a (119883199): forkhead box protein O1-A [K07201]
  119895711: forkhead box protein O1-A-like [K07201]
  119905919: serine/threonine-protein kinase mTOR [K07203; EC 2.7.11.1]
  rptor (119899739): regulatory-associated protein of mTOR isoform X1 [K07204]
  zgc:55558 (119886647): zgc:55558 [K07827]
  kras (119893343): GTPase KRas [K07827]
  119908709: hepatocyte nuclear factor 3-beta-like [K08035]
  foxa2 (119910583): forkhead box protein A2 isoform X1 [K08035]
  119900267: adenylate cyclase type 1-like [K08041; EC 4.6.1.1]
  119902050: adenylate cyclase type 1-like isoform X1 [K08041; EC 4.6.1.1]
  adcy2a (119897894): adenylate cyclase type 2 isoform X1 [K08042; EC 4.6.1.1]
  adcy2b (119907366): adenylate cyclase type 2b isoform X1 [K08042; EC 4.6.1.1]
  adcy3a (119896893): adenylate cyclase type 3 isoform X1 [K08043; EC 4.6.1.1]
  adcy5 (119904436): adenylate cyclase type 5 isoform X1 [K08045; EC 4.6.1.1]
  119905272: adenylate cyclase type 6-like [K08046; EC 4.6.1.1]
  119905502: adenylate cyclase type 6-like [K08046; EC 4.6.1.1]
  adcy7 (119889811): adenylate cyclase type 7 isoform X1 [K08047; EC 4.6.1.1]
  adcy8 (119901661): adenylate cyclase type 8 isoform X1 [K08048; EC 4.6.1.1]
  119908444: adenylate cyclase type 8-like [K08048; EC 4.6.1.1]
  si:dkey-206f10.1 (119908457): LOW QUALITY PROTEIN: adenylate cyclase type 8 [K08048; EC 4.6.1.1]
  119915897: adenylate cyclase type 8-like [K08048; EC 4.6.1.1]
  119889816: adenylate cyclase type 9-like [K08049; EC 4.6.1.1]
  adcy9a (119899433): adenylate cyclase type 9 isoform X1 [K08049; EC 4.6.1.1]
  atg5 (119897008): autophagy protein 5 [K08339]
  foxo6b (119906675): forkhead box protein O6b [K09408]
  foxo3b (119909093): forkhead box protein O3B [K09408]
  foxo3a (119910264): forkhead box protein O3a [K09408]
  119895135: crystallin, alpha B [K09542]
  sirt1 (119916849): NAD-dependent protein deacetylase sirtuin-1 [K11411; EC 2.3.1.286]
  si:ch211-284e13.4 (119896161): insulin receptor substrate 1-B [K16172]
  si:ch73-335l21.1 (119911745): insulin receptor substrate 1-B [K16172]
  akt1s1 (119894016): uncharacterized protein akt1s1 [K16184]
  eif4ebp2 (119917499): eukaryotic translation initiation factor 4E-binding protein 2 [K18644]

Name of this pathway: Longevity regulating pathway - multiple species - Micropterus salmoides (largemouth bass)
KEGG pathway msam04213
Class: Organismal Systems > Aging
